Xylan degradation in Micromonospora echinaurantiaca

Class: Glycan degradation. Proteins placed by automatic annotation (unreviewed entries).

Other members. Genes: GA0070609_1675 (A0A1C5HIC1)
